Polycystic kidney disease pathway
Organism: Bos taurus. WikiPathways WP2571.
This pathway was inferred from Homo sapiens pathway WP2571.gpml (WP2571_r140713) with a 92.0% conversion rate.
Classified as: kidney disease pathway; signaling pathway; kidney cell; polycystic kidney disease

A putative PKD pathway proposed in Torres 2009 (Figure 2), showing up or down regulated genes.


V2R antagonists from Wikipedia.

Interactions (the order is not curated; it follows the arrows of the diagram):
1. (EGF, IGF1, VEGFB) binds (KDR, FLT1, ERBB2, IGF1R)
2. (KDR, FLT1, ERBB2, IGF1R) leads to (NRAS, KRAS, HRAS)
3. (NRAS, KRAS, HRAS) leads to BRAF
4. BRAF leads to MAP2K2
5. MAP2K2 leads to MAPK3
6. MAPK3 leads to TNF [nucleus]
7. MAPK3 leads to RPS6KA1
8. MAPK3 inhibits (TSC2, TSC1)
9. TNF [nucleus] -> TNF [nucleus] (transcription/translation)
10. RPS6KA1 leads to TNF [nucleus]
11. RPS6KA1 inhibits (TSC2, TSC1)
12. (TSC2, TSC1) inhibits RHEB
13. RHEB leads to MTOR
14. MTOR leads to [Protein synthesis]
15. [Protein synthesis] leads to CCND1 [nucleus]
16. CFTR inhibitors inhibits CFTR
17. Ca²⁺ -- Ca²⁺ [ER] (stimulated by PKD1:PKD2 complex)
18. TKIs inhibits (KDR, FLT1, ERBB2, IGF1R)
19. TNF antagonist inhibits TNF
20. TNF leads to IKBKB
21. IKBKB inhibits (TSC2, TSC1)
22. Triptolide leads to PKD2 [ER]
23. PKD2 [ER] leads to Ca²⁺
24. Ca²⁺ leads to PDE1A
25. Ca²⁺ inhibits ADCY6
26. KCa3.1 inhibitors inhibits KCNN4
27. PKA stimulates CFTR
28. Ca²⁺ -- Ca²⁺ [ER] (stimulated by SOC:PKD1:2xPKD2 complex)
29. Ca²⁺ [ER] -- Ca²⁺ [ER]
30. Ca²⁺ [ER] -- Ca²⁺ (stimulated by PKD2 [ER])
31. Ca²⁺ [ER] -- Ca²⁺
32. Src inhibitors inhibits SRC
33. SRC leads to (NRAS, KRAS, HRAS)
34. PKA leads to SRC
35. (Cl⁻, Na⁺, K⁺) leads to (Na⁺, Cl⁻, K⁺) (catalysed by SLC12A2)
36. (Na⁺, Cl⁻, K⁺) leads to (Na⁺, K⁺) (catalysed by Na+/K+-ATPase)
37. K⁺ -- K⁺ (catalysed by KCNN4)
38. Cl⁻ -- Cl⁻ (catalysed by CFTR)
39. MEK inhibitors inhibits MAP2K2
40. CTNNB1 leads to CCND1 [nucleus]
41. CTNNB1 leads to Proteasome (promoted by GSK3B)
42. ATP leads to cAMP (catalysed by ADCY6)
43. cAMP leads to AMP
44. cAMP leads to PKA
45. Metformin leads to AMPK (PRKAA1, PRKAA2, PRKAB1, PRKAB2, PRKAG1, PRKAG2, PRKAG3)
46. AMPK (PRKAA1, PRKAA2, PRKAB1, PRKAB2, PRKAG1, PRKAG2, PRKAG3) leads to (TSC2, TSC1)
47. PLCG2 leads to IP3
48. ATP leads to ADP (catalysed by Na+/K+-ATPase)
49. ADP leads to AMP
50. AMP leads to AMPK (PRKAA1, PRKAA2, PRKAB1, PRKAB2, PRKAG1, PRKAG2, PRKAG3) (with STK11)
51. mTOR inhibitors inhibits MTOR
52. Somatostatin binds SSTR2
53. Vasopressin binds V2R (AVPR2)
54. CDK inhibitors inhibits CCND1 [nucleus]
55. V2RA (Mozavaptan, lixivaptan, Satavaptan, Tolvaptan) inhibits V2R (AVPR2)
56. SFRP4 leads to (WNT1, WNT2, WNT2B, WNT3, WNT3A, WNT4, WNT5A, WNT5B, WNT6, WNT7B, WNT8A, WNT8B, WNT9A, WNT9B, WNT10A, WNT10B, WNT11, WNT16, WNT7A)
57. SFRP4 inhibits (WNT1, WNT2, WNT2B, WNT3, WNT3A, WNT4, WNT5A, WNT5B, WNT6, WNT7B, WNT8A, WNT8B, WNT9A, WNT9B, WNT10A, WNT10B, WNT11, WNT16, WNT7A)
58. (WNT1, WNT2, WNT2B, WNT3, WNT3A, WNT4, WNT5A, WNT5B, WNT6, WNT7B, WNT8A, WNT8B, WNT9A, WNT9B, WNT10A, WNT10B, WNT11, WNT16, WNT7A) modifies (FZD1, FZD2, FZD3, FZD4, FZD5, FZD6, FZD7, FZD8, FZD9, FZD10)
59. (FZD1, FZD2, FZD3, FZD4, FZD5, FZD6, FZD7, FZD8, FZD9, FZD10) leads to (DVL1, DVL2, DVL3)
60. (DVL1, DVL2, DVL3) inhibits GSK3B
61. GSK3B leads to (TSC2, TSC1)

Also drawn, without a connecting line: GNAI1; GNAI2; GNAS; GNAI3

Genes and proteins (84): FZD1, FZD2, FZD3, FZD4, FZD5, FZD6, FZD7, FZD8, FZD9, FZD10, WNT1, WNT2, WNT2B, WNT3, WNT3A, WNT4, WNT5A, WNT5B, WNT6, WNT7B, WNT8A, WNT8B, WNT9A, WNT9B, WNT10A, WNT10B, WNT11, WNT16, NRAS, TNF, WNT7A, KRAS, CCND1, IKBKB, PKD1, MTOR, HRAS, DVL1, PRKAA1, KDR, RHEB, TSC2, RPS6KA1, TSC1, MAPK3, MAP2K2, GSK3B, PDE1A, ADCY6, BRAF, SRC, PKD2, PLCG2, EGF, IGF1, VEGFB, CFTR, SSTR2, AVPR2, GNAS, SFRP4, STK11, FOS, JUN, MYC, SLC12A2, KCNN4, CTNNB1, DVL2, DVL3, GNAI1, GNAI2, GNAI3, GNA11, GNAQ, FLT1, ERBB2, IGF1R, PRKAA2, PRKAB1, PRKAB2, PRKAG1, PRKAG2, PRKAG3

Metabolites: mTOR inhibitors, K⁺ (CHEBI:29103), Mozavaptan (CHEBI:135694), Cl⁻ (CHEBI:17996), Na⁺ (CHEBI:29101), lixivaptan (Wikidata Q6659958), AMP (CHEBI:16027), Ca²⁺ (CHEBI:29108), cAMP (CHEBI:17489), Metformin (CHEBI:6801), IP3 (CHEBI:16595), Triptolide (CHEBI:9747), Somatostatin (HMDB0013072), Vasopressin (HMDB0001980), ADP (CHEBI:16761), ATP (CHEBI:15422), Satavaptan (Wikidata Q7425965), Tolvaptan (CHEBI:32246), TNF antagonist, CFTR inhibitors, KCa3.1 inhibitors, Src inhibitors, MEK inhibitors, CDK inhibitors (CHEBI:82665), TKIs

Linked pathways: Protein synthesis
Diagram labels: Nucleus
Notes on components:
- PKD1: Also known as PKD1.
- PKD2: Also known as PKD2.
References:
- Torres VE et al. (2009) Autosomal dominant polycystic kidney disease: the last 3 years. Kidney Int. PMID 19455193
- Growth hormone synthesis, secretion and action https://www.genome.jp/pathway/hsa04935. URL https://www.genome.jp/pathway/hsa04935